L-phenylalanine degradation in Trichoderma parareesei

Class: Amino-acid degradation. Proteins placed by automatic annotation (unreviewed entries).

Sub-pathway: acetoacetate and fumarate from L-phenylalanine
Step 6 of 6: fumarylacetoacetase (EC 3.7.1.2). Genes: A9Z42_0087450 (A0A2H3A7F3)
  4-fumarylacetoacetate + H2O = acetoacetate + fumarate + H(+) [RHEA:10244]

Not placed at a step:
Other members. Genes: A9Z42_0082680 (A0A2H2ZJ35), A9Z42_0076580 (A0A2H2ZUT5)
